# CCDC137
Organism: Homo sapiens
Evidence: text mining, prediction, high-throughput screens or automatic expansion of pathway diagrams; not curated as such by hand
Identifier: Q6PK04
Protein name: Coiled-coil domain-containing protein 137

Text-mined or predicted regulation:
- Transcription factors without a cited paper, each regulates transcription of CCDC137: CTCF, EGR1, ETS1, FOS, FOXP1, HNF4A [PAZAR, DoRothEA confidence D]; E2F4 [ARACNe-GTEx, PAZAR, DoRothEA confidence D]; ELF1, GABPA, PBX3, TAF1 [ENCODE-proximal]; SPI1 [ENCODE-proximal, PAZAR, DoRothEA confidence D]

Intercellular roles and location: intracellular